Arginine and proline metabolism - Canis lupus familiaris (dog)
KEGG pathway cfa00330
Organism: Canis lupus familiaris (dog) (Eukaryotes > Animals > Mammals > Carnivora)
Projected from a reference pathway through KEGG orthologs, so not all of it need apply to this organism.
Class: Metabolism > Amino acid metabolism

Proline metabolism (module M00972, complete in this genome):
Step 1: L-Ornithine <=> L-Glutamate 5-semialdehyde. L-Ornithine + 2-Oxoglutarate <=> L-Glutamate 5-semialdehyde + L-Glutamate (R00667, EC 2.6.1.13). Catalysed by ornithine--oxo-acid transaminase: OAT (477858).
Step 2: L-Glutamate 5-semialdehyde <=> (S)-1-Pyrroline-5-carboxylate. L-Glutamate 5-semialdehyde <=> (S)-1-Pyrroline-5-carboxylate + H2O (R03314). Non-enzymatic.
Step 3: (S)-1-Pyrroline-5-carboxylate <=> L-Proline. L-Proline + NAD+ <=> (S)-1-Pyrroline-5-carboxylate + NADH + H+ (R01248, EC 1.5.1.2). Catalysed by pyrroline-5-carboxylate reductase: PYCR2 (480112), PYCR3 (482079), PYCR1 (483372). Alternatively: L-Proline + NADP+ <=> (S)-1-Pyrroline-5-carboxylate + NADPH + H+ (R01251, EC 1.5.1.2). Catalysed by pyrroline-5-carboxylate reductase: PYCR2, PYCR3, PYCR1.
Step 4: L-Proline => (S)-1-Pyrroline-5-carboxylate. L-Proline + Quinone <=> (S)-1-Pyrroline-5-carboxylate + Hydroquinone (R01253, EC 1.5.5.2). Catalysed by proline dehydrogenase: 477562.

Proline biosynthesis, glutamate => proline (module M00015, complete in this genome):
Step 1: L-Glutamate => L-Glutamyl 5-phosphate. ATP + L-Glutamate <=> ADP + L-Glutamyl 5-phosphate (R00239, EC 2.7.2.11). Catalysed by delta-1-pyrroline-5-carboxylate synthetase: ALDH18A1 (477781).
Step 2: L-Glutamyl 5-phosphate => L-Glutamate 5-semialdehyde. L-Glutamate 5-semialdehyde + Orthophosphate + NADP+ <=> L-Glutamyl 5-phosphate + NADPH + H+ (R03313, EC 1.2.1.41). Catalysed by delta-1-pyrroline-5-carboxylate synthetase: ALDH18A1.
Step 3: L-Glutamate 5-semialdehyde <=> (S)-1-Pyrroline-5-carboxylate. L-Glutamate 5-semialdehyde <=> (S)-1-Pyrroline-5-carboxylate + H2O (R03314). Non-enzymatic.
Step 4: (S)-1-Pyrroline-5-carboxylate <=> L-Proline. Reaction R01251 (PYCR2, PYCR3, PYCR1), as in step 3 of module M00972.

Polyamine biosynthesis, arginine => ornithine => putrescine (module M00134, complete in this genome):
Step 1: L-Arginine => L-Ornithine. L-Arginine + H2O <=> L-Ornithine + Urea (R00551, EC 3.5.3.1). Catalysed by arginase: ARG1 (474823), ARG2 (480364).
Step 2: L-Ornithine => Putrescine. L-Ornithine <=> Putrescine + CO2 (R00670, EC 4.1.1.17). Catalysed by ornithine decarboxylase: ODC1 (475666).

GABA biosynthesis, eukaryotes, putrescine => GABA (module M00135, complete in this genome):
Step 1: Putrescine => N-Acetylputrescine. Reaction R01156. No gene is listed for this step.
Step 2: N-Acetylputrescine => N4-Acetylaminobutanal. N-Acetylputrescine + H2O + Oxygen <=> N4-Acetylaminobutanal + Ammonia + Hydrogen peroxide (R04025, EC 1.4.3.4). Catalysed by monoamine oxidase: MAOA (403450), MAOB (403451).
Step 3: N4-Acetylaminobutanal => 4-Acetamidobutanoate. N4-Acetylaminobutanal + NAD+ + H2O <=> 4-Acetamidobutanoate + NADH + H+ (R05050, EC 1.2.1.3). Catalysed by aldehyde dehydrogenase (NAD+): ALDH3A2 (100688308), ALDH1B1 (481620), ALDH16A1 (610267), ALDH2 (610941); aldehyde dehydrogenase family 9 member A1: ALDH9A1 (478991); aldehyde dehydrogenase family 7 member A1: ALDH7A1 (481486).
Step 4: 4-Acetamidobutanoate => 4-Aminobutanoate. Reaction R01987. No gene is listed for this step.

Polyamine biosynthesis, arginine => agmatine => putrescine => spermidine (module M00133, partly present):
Step 1: L-Arginine => Agmatine. L-Arginine <=> Agmatine + CO2 (R00566, EC 4.1.1.19). Catalysed by arginine decarboxylase: AZIN2 (478144).
Step 2: Agmatine => Putrescine. Reaction R01157. No gene is listed for this step.
Step 3: New starting compound: S-Adenosyl-L-methionine => S-Adenosylmethioninamine. S-Adenosyl-L-methionine + H+ <=> S-Adenosylmethioninamine + CO2 (R00178, EC 4.1.1.50). Catalysed by S-adenosylmethionine decarboxylase: 100688166, AMD1 (481960).
Step 4: S-Adenosylmethioninamine + Putrescine => Spermidine. S-Adenosylmethioninamine + Putrescine <=> 5'-Methylthioadenosine + Spermidine (R01920, EC 2.5.1.16). Catalysed by spermidine synthase: SRM (608702).

Creatine pathway (module M00047, partly present):
Step 1: L-Arginine <=> Guanidinoacetate. Reaction R00565. No gene is listed for this step.
Step 2: Guanidinoacetate => Creatine. S-Adenosyl-L-methionine + Guanidinoacetate <=> S-Adenosyl-L-homocysteine + Creatine (R01883, EC 2.1.1.2). Catalysed by guanidinoacetate N-methyltransferase: GAMT (485085).
Step 3: Creatine => Phosphocreatine. ATP + Creatine <=> ADP + Phosphocreatine (R01881, EC 2.7.3.2). Catalysed by creatine kinase: 100683230, 100855552, 100856019, 478277, CKMT2 (479163); creatine kinase M-type: CKM (476435).
Step 4: Phosphocreatine => Creatinine. Phosphocreatine <=> Creatinine + Orthophosphate (R07420). Non-enzymatic.

Further reactions:
L-Glutamate 5-semialdehyde => L-Glutamate. L-Glutamate 5-semialdehyde + NADP+ + H2O <=> L-Glutamate + NADPH + H+ (R13148, EC 1.2.1.88). Catalysed by 1-pyrroline-5-carboxylate dehydrogenase: ALDH4A1 (612452).
L-Arginine => N(omega)-Hydroxyarginine. L-Arginine + Oxygen + NADPH + H+ <=> N(omega)-Hydroxyarginine + NADP+ + H2O (R00558, EC 1.14.13.39). Catalysed by nitric-oxide synthase, brain: NOS1 (477498); nitric-oxide synthase, inducible: NOS2 (403822); nitric-oxide synthase, endothelial: NOS3 (403784).
N(omega)-Hydroxyarginine => Nitric oxide. NADPH + 2 N(omega)-Hydroxyarginine + 2 Oxygen + H+ <=> NADP+ + 2 Nitric oxide + 2 L-Citrulline + 2 H2O (R00111, EC 1.14.13.39). Catalysed by nitric-oxide synthase, brain: NOS1; nitric-oxide synthase, inducible: NOS2; nitric-oxide synthase, endothelial: NOS3.
4-Guanidinobutanoate <=> 4-Aminobutanoate. 4-Guanidinobutanoate + H2O <=> 4-Aminobutanoate + Urea (R01990, EC 3.5.3.7). Catalysed by taurocyamine/4-guanidinobutanoate/3-guanidinopropanoate hydrolase: AGMAT (487430).
4-Aminobutanoate <=> Homocarnosine. ATP + L-Histidine + 4-Aminobutanoate <=> ADP + Orthophosphate + Homocarnosine (R01991, EC 6.3.2.11). Catalysed by carnosine synthase: CARNS1 (483695).
4-Aminobutanoate => Homocarnosine. Homocarnosine + H2O <=> 4-Aminobutanoate + L-Histidine (R01992, EC 3.4.13.18, 3.4.13.20). Catalysed by beta-Ala-His dipeptidase: CNDP1 (476165); cytosolic nonspecific dipeptidase: CNDP2 (476166).
Putrescine => 4-Aminobutyraldehyde. Putrescine + Oxygen + H2O <=> 4-Aminobutyraldehyde + Ammonia + Hydrogen peroxide (R01151, EC 1.4.3.22). Catalysed by diamine oxidase: AOC1 (475536).
4-Aminobutyraldehyde => 4-Aminobutanoate. 4-Aminobutyraldehyde + NADP+ + H2O <=> 4-Aminobutanoate + NADPH + H+ (R01986, EC 1.2.1.3). Catalysed by aldehyde dehydrogenase (NAD+): ALDH3A2, ALDH1B1, ALDH16A1, ALDH2; aldehyde dehydrogenase family 9 member A1: ALDH9A1; aldehyde dehydrogenase family 7 member A1: ALDH7A1.
4-Aminobutyraldehyde => 4-Aminobutanoate. 4-Aminobutyraldehyde + NAD+ + H2O <=> 4-Aminobutanoate + NADH + H+ (R02549, EC 1.2.1.3). Catalysed by aldehyde dehydrogenase (NAD+): ALDH3A2, ALDH1B1, ALDH16A1, ALDH2; aldehyde dehydrogenase family 9 member A1: ALDH9A1; aldehyde dehydrogenase family 7 member A1: ALDH7A1.
Putrescine => N-Acetylputrescine. Acetyl-CoA + Putrescine <=> CoA + N-Acetylputrescine (R01154, EC 2.3.1.57). Catalysed by diamine N-acetyltransferase: SAT2 (100856136).
S-Adenosylmethioninamine + Spermidine => Spermine. S-Adenosylmethioninamine + Spermidine <=> 5'-Methylthioadenosine + Spermine (R02869, EC 2.5.1.22). Catalysed by spermine synthase: 100685416.
Spermine => Spermidine. Spermine + Oxygen + H2O <=> Spermidine + 3-Aminopropanal + Hydrogen peroxide (R09076, EC 1.5.3.16). Catalysed by spermine oxidase: SMOX (485787).
L-Glutamate 5-semialdehyde => L-Glutamate. L-Glutamate 5-semialdehyde + NAD+ + H2O <=> L-Glutamate + NADH + H+ (R00245, EC 1.2.1.88). Catalysed by 1-pyrroline-5-carboxylate dehydrogenase: ALDH4A1.
(S)-1-Pyrroline-5-carboxylate => L-Glutamate. (S)-1-Pyrroline-5-carboxylate + NAD+ + 2 H2O <=> L-Glutamate + NADH + H+ (R00707, EC 1.2.1.88). Catalysed by 1-pyrroline-5-carboxylate dehydrogenase: ALDH4A1.
L-Proline => Hydroxyproline. L-Proline + 2-Oxoglutarate + Oxygen <=> Hydroxyproline + Succinate + CO2 (R01252, EC 1.14.11.2). Catalysed by prolyl 4-hydroxylase: P4HA2 (474672), P4HA1 (479242), P4HA3 (609381).
Hydroxyproline => L-1-Pyrroline-3-hydroxy-5-carboxylate. Hydroxyproline + Quinone <=> L-1-Pyrroline-3-hydroxy-5-carboxylate + Hydroquinone (R03295, EC 1.5.5.3). Catalysed by hydroxyproline dehydrogenase: PRODH2 (484572).
L-1-Pyrroline-3-hydroxy-5-carboxylate => Hydroxyproline. Hydroxyproline + NAD+ <=> L-1-Pyrroline-3-hydroxy-5-carboxylate + NADH + H+ (R03291, EC 1.5.1.2). Catalysed by pyrroline-5-carboxylate reductase: PYCR2, PYCR3, PYCR1.
L-1-Pyrroline-3-hydroxy-5-carboxylate => Hydroxyproline. Hydroxyproline + NADP+ <=> L-1-Pyrroline-3-hydroxy-5-carboxylate + NADPH + H+ (R03293, EC 1.5.1.2). Catalysed by pyrroline-5-carboxylate reductase: PYCR2, PYCR3, PYCR1.
L-4-Hydroxyglutamate semialdehyde => L-erythro-4-Hydroxyglutamate. L-erythro-4-Hydroxyglutamate + NADH + H+ <=> L-4-Hydroxyglutamate semialdehyde + NAD+ + H2O (R05051, EC 1.2.1.88). Catalysed by 1-pyrroline-5-carboxylate dehydrogenase: ALDH4A1.
L-erythro-4-Hydroxyglutamate => (4R)-4-Hydroxy-2-oxoglutarate. L-erythro-4-Hydroxyglutamate + 2-Oxoglutarate <=> (4R)-4-Hydroxy-2-oxoglutarate + L-Glutamate (R05052, EC 2.6.1.1). Catalysed by aspartate aminotransferase, cytoplasmic: GOT1L1 (475591), GOT1 (486834); aspartate aminotransferase, mitochondrial: GOT2 (478103).
(4R)-4-Hydroxy-2-oxoglutarate => Glyoxylate + Pyruvate. (4R)-4-Hydroxy-2-oxoglutarate <=> Pyruvate + Glyoxylate (R00471, EC 4.1.3.16). Catalysed by 4-hydroxy-2-oxoglutarate aldolase: HOGA1 (608755).
L-1-Pyrroline-3-hydroxy-5-carboxylate => L-erythro-4-Hydroxyglutamate. L-1-Pyrroline-3-hydroxy-5-carboxylate + NAD+ + 2 H2O <=> L-erythro-4-Hydroxyglutamate + NADH + H+ (R04444, EC 1.2.1.88). Catalysed by 1-pyrroline-5-carboxylate dehydrogenase: ALDH4A1.
L-1-Pyrroline-3-hydroxy-5-carboxylate => L-erythro-4-Hydroxyglutamate. L-1-Pyrroline-3-hydroxy-5-carboxylate + NADP+ + 2 H2O <=> L-erythro-4-Hydroxyglutamate + NADPH + H+ (R04445, EC 1.2.1.88). Catalysed by 1-pyrroline-5-carboxylate dehydrogenase: ALDH4A1.
D-Proline => 1-Pyrroline-2-carboxylate. D-Proline + Oxygen <=> 1-Pyrroline-2-carboxylate + Hydrogen peroxide (R02894, EC 1.4.3.3). Catalysed by D-amino-acid oxidase: DAO (486317).
Peptide => L-Proline. Peptide + H2O <=> L-Proline + Peptide (R00135, EC 3.4.11.5). Catalysed by cytosol aminopeptidase: LAP3 (479081).
trans-3-Hydroxy-L-proline => 1-Pyrroline-2-carboxylate. trans-3-Hydroxy-L-proline <=> 1-Pyrroline-2-carboxylate + H2O (R04374, EC 4.2.1.77). Catalysed by trans-L-3-hydroxyproline dehydratase: L3HYPDH (490715).

Modules complete in this genome:
Polyamine biosynthesis, arginine => ornithine => putrescine (M00134)
GABA biosynthesis, eukaryotes, putrescine => GABA (M00135)
Proline biosynthesis, glutamate => proline (M00015)
Proline degradation, proline => glutamate (M00970)
Proline metabolism (M00972)
